Malonyl-CoA biosynthesis in Emiliania huxleyi CCMP1516

Class: Lipid metabolism. Proteins placed by automatic annotation (unreviewed entries).

Sub-pathway: malonyl-CoA from acetyl-CoA
Step 1 of 1: biotin carboxylase (EC 6.3.4.14); acetyl-CoA carboxylase (EC 6.4.1.2). Genes: EMIHUDRAFT_449545 (A0A0D3K8S9)
  N(6)-biotinyl-L-lysyl-[protein] + hydrogencarbonate + ATP = N(6)-carboxybiotinyl-L-lysyl-[protein] + ADP + phosphate + H(+) [RHEA:13501]
  hydrogencarbonate + acetyl-CoA + ATP = malonyl-CoA + ADP + phosphate + H(+) [RHEA:11308]
